Fe-Mo cofactor biosynthesis in Thermococcus litoralis DSM 5473

Class: Cofactor biosynthesis. Proteins placed by automatic annotation (unreviewed entries).

Other members. Genes: OCC_12841 (H3ZP55), OCC_12866 (H3ZP60), OCC_13400 (S6A4G2)
